Amino acid metabolism > biosynthesis > shikimate family > phenylalanine and tyrosine
Erigeron canadensis, MapMan bin assignment (PLAZA 5.0)

Identifier: 4.1.5.2
Parent bin: Amino acid metabolism > biosynthesis > shikimate family
Child terms with annotated genes: Amino acid metabolism > biosynthesis > shikimate family > phenylalanine and tyrosine > chorismate mutase (2); Amino acid metabolism > biosynthesis > shikimate family > phenylalanine and tyrosine > prephenate aminotransferase (PPA-AT) (2); Amino acid metabolism > biosynthesis > shikimate family > phenylalanine and tyrosine > arogenate dehydrogenase (ADH) (2); Amino acid metabolism > biosynthesis > shikimate family > phenylalanine and tyrosine > arogenate dehydratase (ADT) (6)

Amino acid metabolism > biosynthesis > shikimate family > phenylalanine and tyrosine > chorismate mutase (2):
- ECA238G2223
- ECA232G2112

Amino acid metabolism > biosynthesis > shikimate family > phenylalanine and tyrosine > prephenate aminotransferase (PPA-AT) (2):
ECA232G1065 ECA232G4497

Amino acid metabolism > biosynthesis > shikimate family > phenylalanine and tyrosine > arogenate dehydrogenase (ADH) (2):
ECA238G2663, ECA240G2045

Amino acid metabolism > biosynthesis > shikimate family > phenylalanine and tyrosine > arogenate dehydratase (ADT) (6):
ECA232G1910 ECA233G4621 ECA238G1216 ECA238G1784 ECA248G1242 ECA248G3401
